Organism: Octadecabacter temperatus. Proteins placed by automatic annotation (unreviewed entries).

Sub-pathway: L-seryl-tRNA(Sec) from L-serine and tRNA(Sec)
Step 1 of 1: serine--tRNA ligase (EC 6.1.1.11). Genes: serS (OSB_20030, A0A0K0Y6R5)
  tRNA(Ser) + L-serine + ATP = L-seryl-tRNA(Ser) + AMP + diphosphate + H(+) [RHEA:12292]
  tRNA(Sec) + L-serine + ATP = L-seryl-tRNA(Sec) + AMP + diphosphate + H(+) [RHEA:42580]

Pathway: selenocysteinyl-tRNA(Sec) biosynthesis (aminoacyl-trna biosynthesis) in Octadecabacter temperatus.
